Chromatin organisation > DNA methylation > RNA-directed DNA methylation (RdDM) pathway > DNA methylation accessory complex (DDR) > component DMS3
Oropetium thomaeum, MapMan bin assignment (PLAZA 5.0)

Identifier: 12.5.1.14.2
Parent bin: Chromatin organisation > DNA methylation > RNA-directed DNA methylation (RdDM) pathway > DNA methylation accessory complex (DDR)

Genes assigned to this bin (1):
- Ot_Chr3_g17769
